16bestgem Fucus serratus MALE: L-methionine biosynthesis II (plants)
Organism: Fucus serratus
5 reactions and 12 genes.

reaction | equation | compartment | EC | gene rule | PMID
5-methyltetrahydropteroyltri-L-glutamate:L-homocysteine S-methyltransferase | 5-methyltetrahydropteroyl tri-L-glutamate + L-homocysteine → tetrahydropteroyl tri-L-glutamate + L-methionine | cytosol | - | (F_serratus_M_contig1837_5165_1) or (F_serratus_M_contig326_10472_1 and F_serratus_M_contig6186_16981_1) | -
ATP:L-homoserine O-phosphotransferase | L-homoserine + ATP → O-phospho-L-homoserine + ADP + H+ | cytosol | - | (F_serratus_M_contig252_8066_1) or (F_serratus_M_contig348_11148_1) | -
cystathionine gamma-synthase | L-cysteine + O-phospho-L-homoserine → L-cystathionine + phosphate | cytosol | - | (F_serratus_M_contig6904_18003_1 and F_serratus_M_contig2835_9134_1) or (F_serratus_M_contig1005_149_1) or (F_serratus_M_contig1105_986_1) | -
RXN-15124 | 2-aminoprop-2-enoate → 2-iminopropanoate | cytosol | - | - | -
RXN-15127 | 2-iminopropanoate + H2O → pyruvate + ammonium | cytosol | - | (F_serratus_M_contig737_18622_1 and F_serratus_M_contig255_8185_1) or (F_serratus_M_contig471_14164_1) | -